Organism: Fragaria vesca
Source: MapMan bin assignment (PLAZA 5.0)

Quality control (113):
FvH4_5g39520, FvH4_6g35450, FvH4_4g21990, FvH4_3g26220, FvH4_3g12390, FvH4_7g23650, FvH4_7g22130, FvH4_7g11950, FvH4_5g00710, FvH4_7g22170, FvH4_2g11170, FvH4_6g29530, FvH4_1g28480, FvH4_2g15170, FvH4_7g30272, FvH4_3g37320, FvH4_5g13920, FvH4_3g23521, FvH4_1g29620, FvH4_6g07360, FvH4_7g08830, FvH4_6g00230, FvH4_2g12740, FvH4_1g23470, FvH4_2g30150,
FvH4_5g00890, FvH4_6g30510, FvH4_7g32800, FvH4_6g21590, FvH4_3g21680, FvH4_5g26910, FvH4_3g37330, FvH4_1g09160, FvH4_7g30260, FvH4_7g23710, FvH4_2g38300, FvH4_1g11431, FvH4_6g11390, FvH4_4g29020, FvH4_2g19800, FvH4_3g35270, FvH4_7g07430, FvH4_6g15690, FvH4_4g32620, FvH4_7g00600, FvH4_7g33010, FvH4_3g38620, FvH4_1g07080, FvH4_7g30490, FvH4_3g31450,
FvH4_7g05270, FvH4_2g09560, FvH4_4g35640, FvH4_3g39130, FvH4_6g26690, FvH4_5g16460, FvH4_4g02250, FvH4_1g11450, FvH4_4g01870, FvH4_4g18280, FvH4_5g01500, FvH4_3g08630, FvH4_6g02120, FvH4_6g31170, FvH4_5g13880, FvH4_4g05420, FvH4_3g09490, FvH4_3g37360, FvH4_4g22760, FvH4_7g29010, FvH4_5g18720, FvH4_3g05640, FvH4_6g14090, FvH4_5g00700, FvH4_6g33450,
FvH4_2g25540, FvH4_2g40990, FvH4_2g17680, FvH4_3g42240, FvH4_6g39720, FvH4_3g22620, FvH4_5g36030, FvH4_2g31370, FvH4_5g38490, FvH4_5g34480, FvH4_5g28990, FvH4_3g26170, FvH4_3g45800, FvH4_5g18511, FvH4_6g11110, FvH4_6g29880, FvH4_3g02660, FvH4_5g09920, FvH4_7g09000, FvH4_4g15410, FvH4_7g27540, FvH4_2g09550, FvH4_1g00710, FvH4_2g18630, FvH4_5g09940,
FvH4_2g13180, FvH4_3g41490, FvH4_4g22170, FvH4_5g17580, FvH4_5g15390, FvH4_6g11350, FvH4_7g04351, FvH4_4g28740, FvH4_5g00881, FvH4_6g41100, FvH4_7g09580, FvH4_2g31371, FvH4_5g15710

Ubiquitin-proteasome system (655):
FvH4_4g20690, FvH4_2g04470, FvH4_1g19960, FvH4_2g31390, FvH4_5g36720, FvH4_2g19060, FvH4_6g40000, FvH4_3g39990, FvH4_4g00570, FvH4_4g22300, FvH4_6g26640, FvH4_2g05250, FvH4_3g35800, FvH4_1g17581, FvH4_7g15752, FvH4_3g22682, FvH4_4g31250, FvH4_3g18231, FvH4_1g14060, FvH4_6g14972, FvH4_6g09350, FvH4_5g06740, FvH4_1g28561, FvH4_3g22710, FvH4_7g03250,
FvH4_7g14191, FvH4_4g34560, FvH4_6g14210, FvH4_7g24330, FvH4_2g03310, FvH4_5g16160, FvH4_1g05750, FvH4_4g11130, FvH4_7g30600, FvH4_3g19090, FvH4_3g14710, FvH4_1g09451, FvH4_3g27720, FvH4_4g15710, FvH4_4g30750, FvH4_3g40850, FvH4_3g18911, FvH4_1g20200, FvH4_6g20630, FvH4_5g05440, FvH4_6g20400, FvH4_6g13990, FvH4_4g22670, FvH4_4g24880, FvH4_3g32020,
FvH4_3g16610, FvH4_3g18500, FvH4_3g19260, FvH4_7g08973, FvH4_6g51970, FvH4_2g16610, FvH4_1g09454, FvH4_5g16700, FvH4_6g48910, FvH4_7g02750, FvH4_5g05060, FvH4_3g40020, FvH4_4g31340, FvH4_7g09840, FvH4_3g08230, FvH4_1g20110, FvH4_1g18890, FvH4_1g17510, FvH4_7g31590, FvH4_2g17740, FvH4_1g20720, FvH4_5g11670, FvH4_6g35980, FvH4_1g23340, FvH4_6g13220,
FvH4_7g13140, FvH4_6g49150, FvH4_3g44811, FvH4_3g33480, FvH4_5g11270, FvH4_7g07220, FvH4_3g28860, FvH4_7g05950, FvH4_5g22340, FvH4_6g22905, FvH4_2g14090, FvH4_5g10610, FvH4_5g32270, FvH4_1g20520, FvH4_2g03850, FvH4_3g12030, FvH4_3g13020, FvH4_4g17000, FvH4_4g27550, FvH4_3g01390, FvH4_6g17171, FvH4_1g10501, FvH4_4g24910, FvH4_5g05770, FvH4_3g04570,
FvH4_1g11320, FvH4_1g04521, FvH4_7g08000, FvH4_1g16700, FvH4_1g00010, FvH4_3g03010, FvH4_4g17732, FvH4_2g04620, FvH4_2g07260, FvH4_2g15180, FvH4_4g18241, FvH4_1g02260, FvH4_6g31620, FvH4_2g07470, FvH4_5g19870, FvH4_6g17370, FvH4_3g35930, FvH4_5g04010, FvH4_7g23550, FvH4_7g02520, FvH4_2g40390, FvH4_6g20680, FvH4_1g17570, FvH4_5g22580, FvH4_1g01010,
FvH4_6g03130, FvH4_6g15622, FvH4_5g25630, FvH4_7g00150, FvH4_4g31740, FvH4_2g16840, FvH4_5g01740, FvH4_1g25200, FvH4_2g08220, FvH4_3g14952, FvH4_3g01260, FvH4_3g26930, FvH4_2g08290, FvH4_3g14730, FvH4_4g36690, FvH4_4g25370, FvH4_4g17680, FvH4_2g04110, FvH4_6g11900, FvH4_6g35920, FvH4_2g40180, FvH4_5g02750, FvH4_1g11520, FvH4_7g22850, FvH4_1g08250,
FvH4_2g08370, FvH4_4g28670, FvH4_5g22380, FvH4_5g35500, FvH4_5g34420, FvH4_4g29870, FvH4_5g23670, FvH4_6g00130, FvH4_4g37251, FvH4_7g09770, FvH4_5g38170, FvH4_6g16161, FvH4_5g22570, FvH4_4g32300, FvH4_2g14260, FvH4_4g24091, FvH4_5g35830, FvH4_5g03751, FvH4_4g28940, FvH4_3g40851, FvH4_2g30650, FvH4_6g09940, FvH4_3g29040, FvH4_2g23890, FvH4_2g24580,
FvH4_7g14900, FvH4_3g32510, FvH4_6g11010, FvH4_3g33020, FvH4_6g37110, FvH4_7g15970, FvH4_3g20120, FvH4_1g18480, FvH4_1g00430, FvH4_1g29170, FvH4_1g24000, FvH4_3g05480, FvH4_4g19560, FvH4_7g17110, FvH4_3g14954, FvH4_2g41240, FvH4_3g39330, FvH4_7g06300, FvH4_5g33720, FvH4_5g07530, FvH4_6g50460, FvH4_1g02000, FvH4_6g33181, FvH4_7g10810, FvH4_4g17393,
FvH4_5g16420, FvH4_5g13010, FvH4_3g26390, FvH4_6g26170, FvH4_2g36760, FvH4_4g34620, FvH4_6g12740, FvH4_6g18890, FvH4_3g11640, FvH4_6g14991, FvH4_2g41451, FvH4_3g42300, FvH4_4g33190, FvH4_2g20120, FvH4_3g42030, FvH4_6g29040, FvH4_1g18470, FvH4_5g19660, FvH4_7g18840, FvH4_6g27960, FvH4_2g40311, FvH4_3g23400, FvH4_4g33750, FvH4_3g25530, FvH4_2g09750,
FvH4_2g11700, FvH4_6g47430, FvH4_6g52990, FvH4_2g37370, FvH4_5g08960, FvH4_1g27190, FvH4_4g20760, FvH4_2g07840, FvH4_6g10930, FvH4_6g35040, FvH4_6g15270, FvH4_2g15750, FvH4_2g01290, FvH4_1g19910, FvH4_3g42042, FvH4_5g35390, FvH4_6g39910, FvH4_6g20390, FvH4_5g09050, FvH4_1g16390, FvH4_6g14900, FvH4_2g25940, FvH4_1g04511, FvH4_2g20440, FvH4_2g24080,
FvH4_4g32891, FvH4_6g13340, FvH4_2g20290, FvH4_6g11510, FvH4_5g29050, FvH4_4g24300, FvH4_7g00970, FvH4_4g26560, FvH4_2g00300, FvH4_3g33450, FvH4_7g12780, FvH4_4g10900, FvH4_3g26140, FvH4_5g11650, FvH4_3g41370, FvH4_6g39711, FvH4_3g05230, FvH4_5g29420, FvH4_2g38690, FvH4_7g12820, FvH4_1g01850, FvH4_2g01440, FvH4_3g09330, FvH4_2g01621, FvH4_6g47390,
FvH4_2g24040, FvH4_6g34790, FvH4_4g18630, FvH4_6g15650, FvH4_5g19691, FvH4_5g02880, FvH4_6g21361, FvH4_5g08560, FvH4_2g26390, FvH4_7g27031, FvH4_7g33400, FvH4_6g27280, FvH4_4g33330, FvH4_7g10110, FvH4_1g03980, FvH4_3g31490, FvH4_6g39180, FvH4_2g39570, FvH4_1g09500, FvH4_1g11620, FvH4_3g09700, FvH4_6g18580, FvH4_1g03000, FvH4_3g19151, FvH4_6g52650,
FvH4_7g11920, FvH4_4g03720, FvH4_5g03250, FvH4_4g06660, FvH4_3g34630, FvH4_2g09690, FvH4_2g40440, FvH4_5g22600, FvH4_1g19580, FvH4_5g17730, FvH4_7g30920, FvH4_4g04631, FvH4_2g10540, FvH4_4g14790, FvH4_3g21751, FvH4_2g11060, FvH4_5g18350, FvH4_7g27570, FvH4_3g14720, FvH4_5g19702, FvH4_6g16570, FvH4_3g03990, FvH4_5g25720, FvH4_2g28021, FvH4_6g36060,
FvH4_2g40000, FvH4_1g08281, FvH4_3g12370, FvH4_5g27040, FvH4_4g09590, FvH4_3g45930, FvH4_3g34900, FvH4_5g23350, FvH4_3g07220, FvH4_6g06620, FvH4_6g01250, FvH4_1g29150, FvH4_1g11300, FvH4_3g25920, FvH4_2g15510, FvH4_3g41360, FvH4_7g14730, FvH4_4g06040, FvH4_2g36710, FvH4_5g05140, FvH4_1g09021, FvH4_2g15790, FvH4_3g19920, FvH4_1g22290, FvH4_1g29560,
FvH4_7g02050, FvH4_1g17440, FvH4_6g15720, FvH4_2g08010, FvH4_3g13940, FvH4_3g02641, FvH4_2g01610, FvH4_2g30130, FvH4_2g19100, FvH4_4g14240, FvH4_5g37750, FvH4_3g33710, FvH4_4g24030, FvH4_3g42010, FvH4_7g23081, FvH4_2g18060, FvH4_5g04860, FvH4_7g19970, FvH4_3g41701, FvH4_2g04251, FvH4_2g36890, FvH4_5g36252, FvH4_3g45321, FvH4_2g14201, FvH4_6g28060,
FvH4_3g38800, FvH4_3g18082, FvH4_3g15810, FvH4_5g29550, FvH4_3g35650, FvH4_1g23260, FvH4_1g15850, FvH4_3g40040, FvH4_3g14701, FvH4_5g14930, FvH4_3g03940, FvH4_5g17420, FvH4_6g52030, FvH4_7g10000, FvH4_7g32250, FvH4_7g16630, FvH4_5g27840, FvH4_6g46160, FvH4_1g00760, FvH4_7g05260, FvH4_1g29100, FvH4_5g36230, FvH4_5g19370, FvH4_1g14110, FvH4_3g41880,
FvH4_2g01630, FvH4_6g16220, FvH4_5g08600, FvH4_5g03910, FvH4_3g40031, FvH4_2g19750, FvH4_7g29140, FvH4_2g18770, FvH4_6g05450, FvH4_4g15960, FvH4_3g16820, FvH4_4g32130, FvH4_2g35301, FvH4_3g07431, FvH4_2g06940, FvH4_5g07270, FvH4_3g22690, FvH4_5g08320, FvH4_2g09670, FvH4_2g38770, FvH4_1g16660, FvH4_3g24880, FvH4_6g21930, FvH4_2g24980, FvH4_2g08030,
FvH4_1g24670, FvH4_1g25030, FvH4_3g39980, FvH4_2g09210, FvH4_6g38890, FvH4_7g25521, FvH4_3g38770, FvH4_1g22270, FvH4_1g20164, FvH4_2g20281, FvH4_7g22080, FvH4_6g13660, FvH4_3g23390, FvH4_2g37100, FvH4_6g27024, FvH4_6g47550, FvH4_4g01981, FvH4_4g31500, FvH4_6g50090, FvH4_7g18841, FvH4_6g53910, FvH4_6g06600, FvH4_5g16220, FvH4_1g02230, FvH4_3g21160,
FvH4_3g02350, FvH4_6g15632, FvH4_6g14040, FvH4_7g08790, FvH4_1g02780, FvH4_5g29770, FvH4_6g40002, FvH4_2g01070, FvH4_6g51520, FvH4_6g19850, FvH4_3g39370, FvH4_6g48790, FvH4_2g27460, FvH4_1g27530, FvH4_6g23850, FvH4_1g23480, FvH4_6g22060, FvH4_3g00870, FvH4_5g15330, FvH4_3g32531, FvH4_7g13390, FvH4_3g22670, FvH4_6g33740, FvH4_3g45161, FvH4_7g14420,
FvH4_5g39400, FvH4_5g23750, FvH4_3g36770, FvH4_3g04020, FvH4_3g12361, FvH4_4g14560, FvH4_7g29890, FvH4_6g10500, FvH4_2g38100, FvH4_2g33740, FvH4_5g23530, FvH4_2g25090, FvH4_4g33290, FvH4_3g26270, FvH4_2g05730, FvH4_5g19860, FvH4_7g32350, FvH4_4g00680, FvH4_7g13330, FvH4_5g14620, FvH4_2g23930, FvH4_3g40820, FvH4_4g09850, FvH4_3g32340, FvH4_6g12151,
FvH4_6g15750, FvH4_3g15670, FvH4_1g17050, FvH4_2g27041, FvH4_4g27570, FvH4_2g04471, FvH4_2g27450, FvH4_4g13100, FvH4_7g09411, FvH4_1g16240, FvH4_2g38280, FvH4_2g05790, FvH4_6g14790, FvH4_2g07980, FvH4_6g19961, FvH4_3g36860, FvH4_1g29930, FvH4_3g18860, FvH4_7g07160, FvH4_7g24080, FvH4_6g42200, FvH4_1g19570, FvH4_7g00170, FvH4_1g17280, FvH4_6g47511,
FvH4_6g48470, FvH4_6g18170, FvH4_6g09540, FvH4_2g32810, FvH4_4g24020, FvH4_6g14980, FvH4_2g21330, FvH4_2g18070, FvH4_7g02490, FvH4_7g15730, FvH4_2g24221, FvH4_4g16490, FvH4_6g15950, FvH4_6g30890, FvH4_2g22510, FvH4_3g15782, FvH4_2g39250, FvH4_2g36480, FvH4_3g21853, FvH4_5g06620, FvH4_3g12960, FvH4_6g14993, FvH4_2g05820, FvH4_2g33980, FvH4_2g34090,
FvH4_2g26060, FvH4_6g27880, FvH4_7g09510, FvH4_7g08860, FvH4_2g24930, FvH4_6g12160, FvH4_1g06480, FvH4_3g24920, FvH4_2g01240, FvH4_1g10140, FvH4_1g17560, FvH4_1g12300, FvH4_3g15350, FvH4_4g34840, FvH4_4g07340, FvH4_2g34670, FvH4_5g30320, FvH4_1g09490, FvH4_4g14510, FvH4_2g27090, FvH4_1g14310, FvH4_3g39860, FvH4_6g49800, FvH4_1g13150, FvH4_3g40660,
FvH4_6g42560, FvH4_3g12010, FvH4_6g43170, FvH4_2g40351, FvH4_1g13860, FvH4_5g08570, FvH4_7g01050, FvH4_2g26290, FvH4_4g09580, FvH4_5g10181, FvH4_7g25410, FvH4_3g44521, FvH4_1g13090, FvH4_5g06990, FvH4_3g39090, FvH4_2g20200, FvH4_4g13830, FvH4_6g35700, FvH4_5g36840, FvH4_7g25790, FvH4_7g33880, FvH4_1g11120, FvH4_6g21220, FvH4_6g18200, FvH4_1g14572,
FvH4_2g34751, FvH4_3g04920, FvH4_1g09420, FvH4_1g09452, FvH4_6g54451, FvH4_3g18972, FvH4_3g26340, FvH4_7g20420, FvH4_6g26490, FvH4_3g42321, FvH4_5g38210, FvH4_4g30433, FvH4_6g27560, FvH4_1g09510, FvH4_6g06880, FvH4_6g14030, FvH4_1g14250, FvH4_6g40030, FvH4_5g21710, FvH4_1g18010, FvH4_3g25610, FvH4_3g10414, FvH4_6g32980, FvH4_6g45190, FvH4_3g00910,
FvH4_3g42950, FvH4_5g36830, FvH4_7g18921, FvH4_7g08240, FvH4_5g11823, FvH4_3g38470, FvH4_3g25890, FvH4_5g05040, FvH4_4g10740, FvH4_4g03440, FvH4_3g42460, FvH4_5g19701, FvH4_3g33320, FvH4_4g33530, FvH4_3g25540, FvH4_6g47020, FvH4_5g11830, FvH4_7g15850, FvH4_6g40070, FvH4_2g40470, FvH4_4g16660, FvH4_6g40120, FvH4_3g21570, FvH4_3g32990, FvH4_7g20680,
FvH4_5g34290, FvH4_7g04420, FvH4_5g20811, FvH4_2g40460, FvH4_7g24750

Autophagy (53):
FvH4_4g36080, FvH4_4g02970, FvH4_7g09231, FvH4_7g13300, FvH4_5g06270, FvH4_7g25140, FvH4_5g00060, FvH4_2g25170, FvH4_3g18640, FvH4_3g07930, FvH4_4g08740, FvH4_6g34660, FvH4_6g06370, FvH4_4g10150, FvH4_2g06800, FvH4_7g05110, FvH4_6g43130, FvH4_5g06790, FvH4_5g38340, FvH4_6g19421, FvH4_7g16330, FvH4_3g25880, FvH4_5g28670, FvH4_7g26300, FvH4_2g06211,
FvH4_6g06350, FvH4_6g04980, FvH4_7g33350, FvH4_1g23440, FvH4_7g17860, FvH4_7g11130, FvH4_6g33010, FvH4_3g22920, FvH4_2g24310, FvH4_4g33720, FvH4_6g27121, FvH4_7g14520, FvH4_2g21710, FvH4_5g06081, FvH4_4g34140, FvH4_1g14960, FvH4_4g13790, FvH4_7g09530, FvH4_4g21320, FvH4_1g26480, FvH4_3g07910, FvH4_2g06220, FvH4_6g06351, FvH4_5g01560, FvH4_3g01980,
FvH4_3g21770, FvH4_2g17490, FvH4_6g12940

Proteolysis (425):
FvH4_3g40412, FvH4_6g32460, FvH4_4g27770, FvH4_1g16530, FvH4_7g11350, FvH4_3g23720, FvH4_3g01420, FvH4_2g08900, FvH4_3g20730, FvH4_7g15083, FvH4_6g45780, FvH4_6g04030, FvH4_1g16190, FvH4_6g51270, FvH4_6g17290, FvH4_2g32190, FvH4_1g11190, FvH4_7g12740, FvH4_7g04180, FvH4_2g36120, FvH4_7g33061, FvH4_7g07650, FvH4_7g05660, FvH4_7g04982, FvH4_4g30060,
FvH4_4g32860, FvH4_6g04130, FvH4_1g21510, FvH4_2g37610, FvH4_5g21970, FvH4_3g40500, FvH4_1g17150, FvH4_3g30280, FvH4_4g33290, FvH4_3g00010, FvH4_7g02560, FvH4_3g45670, FvH4_1g06610, FvH4_3g33200, FvH4_5g18400, FvH4_5g38920, FvH4_4g32490, FvH4_3g37550, FvH4_7g02840, FvH4_6g16820, FvH4_5g27890, FvH4_5g10502, FvH4_7g15081, FvH4_3g13820, FvH4_5g04990,
FvH4_5g23280, FvH4_7g19840, FvH4_4g28140, FvH4_4g02860, FvH4_3g11210, FvH4_7g15061, FvH4_3g40440, FvH4_3g06400, FvH4_4g02880, FvH4_2g01410, FvH4_6g33310, FvH4_4g30070, FvH4_2g17690, FvH4_1g00820, FvH4_6g52780, FvH4_3g32890, FvH4_7g29630, FvH4_3g30900, FvH4_6g53350, FvH4_3g40361, FvH4_3g09790, FvH4_4g32480, FvH4_3g08020, FvH4_6g04020, FvH4_2g13930,
FvH4_4g21720, FvH4_1g21940, FvH4_6g53470, FvH4_1g24640, FvH4_1g30562, FvH4_5g10280, FvH4_5g01310, FvH4_3g11920, FvH4_1g06730, FvH4_6g00420, FvH4_5g39170, FvH4_3g30240, FvH4_2g38850, FvH4_2g11460, FvH4_2g35320, FvH4_5g39050, FvH4_3g36420, FvH4_7g22840, FvH4_6g08500, FvH4_4g07370, FvH4_6g48710, FvH4_7g31580, FvH4_1g06360, FvH4_1g00550, FvH4_5g29570,
FvH4_1g17970, FvH4_6g03894, FvH4_3g30200, FvH4_6g53390, FvH4_1g15810, FvH4_5g10490, FvH4_3g32870, FvH4_4g07930, FvH4_3g04620, FvH4_6g35680, FvH4_6g13480, FvH4_7g18191, FvH4_7g30180, FvH4_2g01730, FvH4_6g27180, FvH4_2g32860, FvH4_2g38090, FvH4_6g27320, FvH4_6g06420, FvH4_6g50000, FvH4_6g00390, FvH4_3g00830, FvH4_5g04710, FvH4_7g18050, FvH4_3g04600,
FvH4_6g08191, FvH4_6g13380, FvH4_2g40290, FvH4_6g34250, FvH4_4g02850, FvH4_7g05300, FvH4_6g08120, FvH4_2g00040, FvH4_2g37450, FvH4_7g28431, FvH4_1g23580, FvH4_1g30460, FvH4_3g45741, FvH4_4g20580, FvH4_2g38940, FvH4_6g45321, FvH4_6g04040, FvH4_1g04670, FvH4_6g13560, FvH4_3g32806, FvH4_4g06480, FvH4_4g20610, FvH4_6g36620, FvH4_5g23210, FvH4_3g01710,
FvH4_7g18600, FvH4_7g02830, FvH4_7g19460, FvH4_7g18691, FvH4_2g39180, FvH4_2g09940, FvH4_1g17040, FvH4_6g28860, FvH4_6g29990, FvH4_3g40370, FvH4_6g21260, FvH4_5g13640, FvH4_5g30160, FvH4_6g05510, FvH4_6g37870, FvH4_5g01890, FvH4_7g04110, FvH4_1g27850, FvH4_6g45001, FvH4_2g23780, FvH4_4g23910, FvH4_2g33420, FvH4_6g38620, FvH4_1g08840, FvH4_5g21520,
FvH4_3g13830, FvH4_3g36790, FvH4_5g19070, FvH4_3g11550, FvH4_4g18660, FvH4_1g06790, FvH4_7g19810, FvH4_5g01700, FvH4_6g18111, FvH4_6g35010, FvH4_7g19770, FvH4_1g11680, FvH4_5g00850, FvH4_6g34262, FvH4_2g14630, FvH4_4g14600, FvH4_7g04991, FvH4_4g07480, FvH4_6g49990, FvH4_5g38430, FvH4_5g09290, FvH4_1g11181, FvH4_3g23140, FvH4_6g30440, FvH4_6g32830,
FvH4_1g18520, FvH4_2g27160, FvH4_5g18510, FvH4_6g03060, FvH4_5g02730, FvH4_2g05500, FvH4_2g00370, FvH4_4g02870, FvH4_3g45710, FvH4_6g42880, FvH4_5g29930, FvH4_6g15620, FvH4_4g14670, FvH4_4g24570, FvH4_6g08260, FvH4_6g03100, FvH4_2g31431, FvH4_1g21650, FvH4_1g30150, FvH4_5g13110, FvH4_1g03840, FvH4_6g37850, FvH4_6g19690, FvH4_7g13600, FvH4_6g02690,
FvH4_4g22840, FvH4_3g05290, FvH4_1g12120, FvH4_1g25160, FvH4_3g30390, FvH4_5g20310, FvH4_4g37000, FvH4_7g04140, FvH4_6g01061, FvH4_2g13020, FvH4_4g07510, FvH4_4g12780, FvH4_6g06550, FvH4_3g30360, FvH4_2g34920, FvH4_6g18770, FvH4_c4g00010, FvH4_4g07191, FvH4_6g27780, FvH4_3g40413, FvH4_7g16670, FvH4_7g20511, FvH4_6g29980, FvH4_4g30500, FvH4_6g50010,
FvH4_2g27390, FvH4_6g53420, FvH4_3g42040, FvH4_5g19770, FvH4_3g07970, FvH4_1g21300, FvH4_6g48670, FvH4_7g04990, FvH4_4g35170, FvH4_2g24740, FvH4_2g33321, FvH4_6g19710, FvH4_5g14510, FvH4_6g01060, FvH4_5g25220, FvH4_1g21841, FvH4_3g06570, FvH4_6g49710, FvH4_6g44450, FvH4_6g01280, FvH4_1g26890, FvH4_4g28020, FvH4_3g40410, FvH4_7g01760, FvH4_5g09210,
FvH4_7g28432, FvH4_2g03560, FvH4_7g13000, FvH4_4g08280, FvH4_3g09811, FvH4_3g45830, FvH4_2g40100, FvH4_7g15084, FvH4_6g36640, FvH4_6g31420, FvH4_5g00880, FvH4_4g35100, FvH4_2g31440, FvH4_3g35420, FvH4_3g42350, FvH4_3g17480, FvH4_2g03523, FvH4_6g02620, FvH4_6g02640, FvH4_6g21160, FvH4_7g10690, FvH4_4g02940, FvH4_2g34900, FvH4_5g31120, FvH4_6g20050,
FvH4_1g19280, FvH4_6g19700, FvH4_3g30901, FvH4_1g24600, FvH4_5g12520, FvH4_5g00310, FvH4_2g17070, FvH4_5g21330, FvH4_6g03370, FvH4_7g07651, FvH4_2g33910, FvH4_4g02410, FvH4_3g28620, FvH4_7g03300, FvH4_6g48450, FvH4_2g34170, FvH4_3g45640, FvH4_1g25982, FvH4_7g03340, FvH4_1g07720, FvH4_6g33300, FvH4_6g24220, FvH4_2g40830, FvH4_6g19580, FvH4_5g37920,
FvH4_5g20910, FvH4_2g41370, FvH4_5g18970, FvH4_7g11370, FvH4_7g23950, FvH4_1g30510, FvH4_3g09810, FvH4_4g02930, FvH4_3g08860, FvH4_2g34890, FvH4_6g25340, FvH4_3g42041, FvH4_3g37170, FvH4_3g38190, FvH4_3g34990, FvH4_5g12540, FvH4_7g09480, FvH4_1g00930, FvH4_7g18550, FvH4_6g07420, FvH4_5g31110, FvH4_2g16940, FvH4_6g50761, FvH4_2g03522, FvH4_6g23690,
FvH4_4g14640, FvH4_5g00370, FvH4_7g28430, FvH4_6g34263, FvH4_6g49970, FvH4_3g03710, FvH4_5g35540, FvH4_6g40300, FvH4_6g28220, FvH4_6g46890, FvH4_4g21840, FvH4_2g03550, FvH4_1g19050, FvH4_4g06510, FvH4_7g27930, FvH4_2g04150, FvH4_2g10210, FvH4_6g36630, FvH4_3g37560, FvH4_1g30550, FvH4_7g04630, FvH4_3g03700, FvH4_6g19670, FvH4_1g16180, FvH4_1g25910,
FvH4_5g26640, FvH4_5g07860, FvH4_5g13620, FvH4_1g08760, FvH4_5g21110, FvH4_5g21100, FvH4_4g35180, FvH4_7g00050, FvH4_5g24370, FvH4_5g21540, FvH4_7g12720, FvH4_7g29110, FvH4_5g10020, FvH4_2g08250, FvH4_5g13111, FvH4_2g33340, FvH4_3g14350, FvH4_5g18770, FvH4_5g31600, FvH4_5g27740, FvH4_2g21240, FvH4_7g07620, FvH4_4g14660, FvH4_2g34230, FvH4_6g03360,
FvH4_4g37260, FvH4_6g06410, FvH4_2g24030, FvH4_4g02840, FvH4_5g32340, FvH4_3g07950, FvH4_7g28501, FvH4_2g03570, FvH4_5g18500, FvH4_3g17790, FvH4_6g19570, FvH4_3g30250, FvH4_5g21331, FvH4_5g10480, FvH4_6g50350, FvH4_2g20460, FvH4_3g14380, FvH4_2g34910, FvH4_5g08911, FvH4_c4g00040, FvH4_4g12250, FvH4_7g13320, FvH4_2g15000, FvH4_2g31730, FvH4_2g40700

Repair (1):
FvH4_5g06670

MapMan bin: Protein homeostasis
Identifier: 19
Child terms with annotated genes: Protein homeostasis > protein quality control (113); Protein homeostasis > ubiquitin-proteasome system (655); Protein homeostasis > autophagy (53); Protein homeostasis > proteolysis (425); Protein homeostasis > protein repair (1)
